Pathway: Phenylalanine metabolism - Cytobacillus solani
KEGG pathway csoa00360
Organism: Cytobacillus solani (Prokaryotes > Bacteria > Bacilli > Cytobacillus)
Projected from a reference pathway through KEGG orthologs, so not all of it need apply to this organism.
Only part of this genome's gene assignments is listed here.
Class: Metabolism > Amino acid metabolism

## Reactions
  Phenylacetyl-CoA => 2-(1,2-Epoxy-1,2-dihydrophenyl)acetyl-CoA. Phenylacetyl-CoA + Oxygen + NADPH + H+ <=> 2-(1,2-Epoxy-1,2-dihydrophenyl)acetyl-CoA + H2O + NADP+ (R09838, EC 1.14.13.149). Catalysed by ring-1,2-phenylacetyl-CoA epoxidase subunit PaaA: paaG (LIS82_12650); ring-1,2-phenylacetyl-CoA epoxidase subunit PaaB: paaB (LIS82_12655); ring-1,2-phenylacetyl-CoA epoxidase subunit PaaD: paaJ (LIS82_12665).
  2-(1,2-Epoxy-1,2-dihydrophenyl)acetyl-CoA <=> 2-Oxepin-2(3H)-ylideneacetyl-CoA (R09837, EC 5.3.3.18). Catalysed by 2-(1,2-epoxy-1,2-dihydrophenyl)acetyl-CoA isomerase: LIS82_12680.
  3-Oxo-5,6-dehydrosuberyl-CoA => 5-Carboxy-2-pentenoyl-CoA. 3-Oxo-5,6-dehydrosuberyl-CoA + CoA <=> 5-Carboxy-2-pentenoyl-CoA + Acetyl-CoA (R09839, EC 2.3.1.223). Catalysed by 2-(1,2-epoxy-1,2-dihydrophenyl)acetyl-CoA isomerase: LIS82_12680.
  5-Carboxy-2-pentenoyl-CoA => (3S)-3-Hydroxyadipyl-CoA. 5-Carboxy-2-pentenoyl-CoA + H2O <=> (3S)-3-Hydroxyadipyl-CoA (R06942, EC 4.2.1.17). Catalysed by enoyl-CoA hydratase: LIS82_12675.
  (3S)-3-Hydroxyadipyl-CoA => 3-Oxoadipyl-CoA. (3S)-3-Hydroxyadipyl-CoA + NAD+ <=> 3-Oxoadipyl-CoA + NADH + H+ (R06941, EC 1.1.1.157). Catalysed by 3-hydroxybutyryl-CoA dehydrogenase: LIS82_12685, LIS82_21245, LIS82_25430.
  Phenylpyruvate <=> L-Phenylalanine. L-Phenylalanine + 2-Oxoglutarate <=> Phenylpyruvate + L-Glutamate (R00694, EC 2.6.1.1, 2.6.1.9). Catalysed by aspartate aminotransferase: LIS82_18030; histidinol-phosphate aminotransferase: hisC (LIS82_12755), hisC (LIS82_18165).
  Phenylpyruvate => 2-Hydroxyphenylacetate. Phenylpyruvate + Oxygen <=> 2-Hydroxyphenylacetate + CO2 (R01372, EC 1.13.11.27). Catalysed by 4-hydroxyphenylpyruvate dioxygenase: hppD (LIS82_12750).
  D-Phenylalanine <=> Phenylpyruvate. D-Phenylalanine + 2-Oxoglutarate <=> Phenylpyruvate + D-Glutamate (R01582, EC 2.6.1.21). Catalysed by D-alanine transaminase: dat (LIS82_21315).
  L-Phenylalanine <=> Phenylpyruvate. L-Phenylalanine + H2O + NAD+ <=> Phenylpyruvate + Ammonia + NADH + H+ (R00688, EC 1.4.1.20). Catalysed by phenylalanine dehydrogenase: LIS82_12725.
